Ubiquinone biosynthesis in Methyloradius palustris

Class: Cofactor biosynthesis. Proteins placed by automatic annotation (unreviewed entries).

Member: chorismate lyase (EC 4.1.3.40). Genes: ubiC (ZMTM_00580, A0A8D5GC33)
  chorismate = 4-hydroxybenzoate + pyruvate [RHEA:16505]
Member: 4-hydroxybenzoate polyprenyltransferase (EC 2.5.1.39). Genes: ubiA (ZMTM_00590, A0A8D5JKC9)
  all-trans-octaprenyl diphosphate + 4-hydroxybenzoate = 4-hydroxy-3-(all-trans-octaprenyl)benzoate + diphosphate [RHEA:27782]
Member: 2-methoxy-6-polyprenyl-1,4-benzoquinol methylase (EC 2.1.1.201); demethylmenaquinone methyltransferase (EC 2.1.1.163). Genes: ubiE (ZMTM_07330, A0A8D5GD88)
  a 2-methoxy-6-(all-trans-polyprenyl)benzene-1,4-diol + S-adenosyl-L-methionine = a 5-methoxy-2-methyl-3-(all-trans-polyprenyl)benzene-1,4-diol + S-adenosyl-L-homocysteine + H(+) [RHEA:28286]
  a 2-demethylmenaquinol + S-adenosyl-L-methionine = a menaquinol + S-adenosyl-L-homocysteine + H(+) [RHEA:42640]
Member: 3-demethylubiquinol 3-O-methyltransferase (EC 2.1.1.64); 2-polyprenyl-6-hydroxyphenol methylase (EC 2.1.1.222). Genes: ubiG (ZMTM_14780, A0A8D5FZM8)
  a 3-demethylubiquinol + S-adenosyl-L-methionine = a ubiquinol + S-adenosyl-L-homocysteine + H(+) [RHEA:44380]
  a 3-(all-trans-polyprenyl)benzene-1,2-diol + S-adenosyl-L-methionine = a 2-methoxy-6-(all-trans-polyprenyl)phenol + S-adenosyl-L-homocysteine + H(+) [RHEA:31411]
Member: 3-demethoxyubiquinol 3-hydroxylase (EC 1.14.99.60). Genes: coq7 (ZMTM_03510, A0A8D5FY01)
  a 5-methoxy-2-methyl-3-(all-trans-polyprenyl)benzene-1,4-diol + AH2 + O2 = a 3-demethylubiquinol + A + H2O [RHEA:50908]
Other members. Genes: ubiJ (ZMTM_07320, A0A8D5G1Q6), ubiB (ZMTM_07310, A0A8D5G7A7), ubiK (ZMTM_23980, A0A8D5GG64), ZMTM_20390 (A0A8D5JME4), ubiH (ZMTM_20400, A0A8D5JRT3)
